Pathway: Cyanoamino acid metabolism - Flavobacterium azooxidireducens
KEGG pathway faz00460
Organism: Flavobacterium azooxidireducens (Prokaryotes > Bacteria > Bacteroidota > Flavobacterium)
Derived from the reference map by orthology, which does not show that the pathway is active here.
Class: Metabolism > Metabolism of other amino acids

Reactions:
* alpha-Aminopropiononitrile => Alanine. alpha-Aminopropiononitrile + 2 H2O <=> Alanine + Ammonia (R03542, EC 3.5.5.1). Catalysed by nitrilase: M0M57_13580.
* gamma-Amino-gamma-cyanobutanoate => Glutamate. gamma-Amino-gamma-cyanobutanoate + 2 H2O <=> Glutamate + Ammonia (R01887, EC 3.5.5.1). Catalysed by nitrilase: M0M57_13580.
* L-Asparagine => L-Aspartate. L-Asparagine + H2O <=> L-Aspartate + Ammonia (R00485, EC 3.5.1.1). Catalysed by L-asparaginase: M0M57_08285; L-asparaginase / beta-aspartyl-peptidase: M0M57_13250.
* 3-Cyano-L-alanine => gamma-Glutamyl-beta-cyanoalanine. 3-Cyano-L-alanine + L-Glutamate <=> gamma-Glutamyl-beta-cyanoalanine + H2O (R03970, EC 2.3.2.2). Catalysed by gamma-glutamyltranspeptidase / glutathione hydrolase: ggt (M0M57_14645).
* 3-Aminopropiononitrile => gamma-Glutamyl-beta-aminopropiononitrile. 3-Aminopropiononitrile + L-Glutamate <=> gamma-Glutamyl-beta-aminopropiononitrile + H2O (R03971, EC 2.3.2.2). Catalysed by gamma-glutamyltranspeptidase / glutathione hydrolase: ggt.
* Dhurrin => (S)-4-Hydroxymandelonitrile. Dhurrin + H2O <=> (S)-4-Hydroxymandelonitrile + beta-D-Glucose (R10035, EC 3.2.1.21). Catalysed by beta-glucosidase: M0M57_05520, bglX (M0M57_12110).
* Glycine <=> L-Serine. 5,10-Methylenetetrahydrofolate + Glycine + H2O <=> Tetrahydrofolate + L-Serine (R00945, EC 2.1.2.1). Catalysed by glycine hydroxymethyltransferase: M0M57_12865.
* Prunasin => Mandelonitrile. Prunasin + H2O <=> Mandelonitrile + D-Glucose (R02558, EC 3.2.1.21). Catalysed by beta-glucosidase: M0M57_05520, bglX.
* Amygdalin => Prunasin. Prunasin + D-Glucose <=> Amygdalin + H2O (R02985, EC 3.2.1.21). Catalysed by beta-glucosidase: M0M57_05520, bglX.
* Lotaustralin => (2R)-2-Hydroxy-2-methylbutanenitrile. Lotaustralin + H2O <=> (2R)-2-Hydroxy-2-methylbutanenitrile + beta-D-Glucose (R10039, EC 3.2.1.21). Catalysed by beta-glucosidase: M0M57_05520, bglX.
* Linamarin => Acetone cyanohydrin. Linamarin + H2O <=> Acetone cyanohydrin + beta-D-Glucose (R10040, EC 3.2.1.21). Catalysed by beta-glucosidase: M0M57_05520, bglX.
